Lipid IV(A) biosynthesis in Flavobacterium xueshanense

Class: Glycolipid biosynthesis. Proteins placed by automatic annotation (unreviewed entries).

Sub-pathway: lipid IV(A) from (3R)-3-hydroxytetradecanoyl-[acyl-carrier-protein] and UDP-N-acetyl-alpha-D-glucosamine
Step 2 of 6: UDP-3-O-acyl-N-acetylglucosamine deacetylase (EC 3.5.1.108); 3-hydroxyacyl-[acyl-carrier-protein] dehydratase (EC 4.2.1.59). Genes: fabZ (SAMN04488131_1177, A0A1I2I1H2)
  a UDP-3-O-[(3R)-3-hydroxyacyl]-N-acetyl-alpha-D-glucosamine + H2O = a UDP-3-O-[(3R)-3-hydroxyacyl]-alpha-D-glucosamine + acetate [RHEA:67816]
  a (3R)-hydroxyacyl-[ACP] = a (2E)-enoyl-[ACP] + H2O [RHEA:13097]
Step 6 of 6: tetraacyldisaccharide 4'-kinase (EC 2.7.1.130). Genes: lpxK (SAMN04488131_10447, A0A1I2DEU8)
  a lipid A disaccharide + ATP = a lipid IVA + ADP + H(+) [RHEA:67840]
